Organism: Saccharomonospora piscinae. Proteins placed by automatic annotation (unreviewed entries).

Sub-pathway: phosphatidylethanolamine from CDP-diacylglycerol
Step 2 of 2: phosphatidylserine decarboxylase (EC 4.1.1.65). Genes: psd (B1813_11365, A0A1V9A6I4)
  a 1,2-diacyl-sn-glycero-3-phospho-L-serine + H(+) = a 1,2-diacyl-sn-glycero-3-phosphoethanolamine + CO2 [RHEA:20828]

Pathway: phosphatidylethanolamine biosynthesis (phospholipid metabolism) in Saccharomonospora piscinae.
